Dafachronic acid biosynthesis in Tyrannus savana

Class: Steroid hormone biosynthesis. Proteins placed by automatic annotation (unreviewed entries).

Member: cholesterol 7-desaturase (EC 1.14.19.21). Genes: Daf36 (TYRSAV_R05324, A0A7L0XUB5)
  cholesterol + NADH + O2 + H(+) = 7-dehydrocholesterol + NAD(+) + 2 H2O [RHEA:51644]
  cholesterol + NADPH + O2 + H(+) = 7-dehydrocholesterol + NADP(+) + 2 H2O [RHEA:45024]
